NADH dehydrogenase in Chryseotalea WA131a

Genome GCA_025370075.1 (Bacteroidota); 2 of 15 orthologous groups present.

- NuoL, Membrane H+-translocase/NADH:ubiquinone oxidoreductase subunit 5 (chain L)/Multisubunit Na+/H+ antiporter, MnhA subunit (COG1009; EC 7.1.1.2): KA713_19470 (UXE66594.1, 622 aa)
  a ubiquinone + NADH + 5 H(+)(in) = a ubiquinol + NAD(+) + 4 H(+)(out)
- NuoI, Formate hydrogenlyase subunit 6/NADH:ubiquinone oxidoreductase 23 kD subunit (chain I) (COG1143; EC 7.1.1.2): KA713_05780 (UXE68096.1, 118 aa)
  a ubiquinone + NADH + 5 H(+)(in) = a ubiquinol + NAD(+) + 4 H(+)(out)
Not found in this genome: NuoB (COG0377), NuoD (COG0649), NuoK (COG0713), NuoA (COG0838), NuoJ (COG0839), NuoC (COG0852), NuoH (COG1005), NuoN (COG1007), NuoM (COG1008), NuoG (COG1034), NuoF (COG1894), NuoE (COG1905), NDUFA12 (COG3761)
